DTTP biosynthesis in Lentilactobacillus buchneri subsp. silagei CD034

Class: Pyrimidine metabolism. Proteins placed by automatic annotation (unreviewed entries).

Member: thymidylate synthase (EC 2.1.1.45). Genes: thyA (LBUCD034_1184, J9W1E3)
  dUMP + (6R)-5,10-methylene-5,6,7,8-tetrahydrofolate = 7,8-dihydrofolate + dTMP [RHEA:12104]
